A KEGG organism pathway
Organism: Chondrocystis sp. NIES-4102 (Prokaryotes > Bacteria > Cyanobacteriota > Chondrocystis)
Genes are placed on KEGG's reference pathway by orthology. The organism may not use every step.

Reactions
- D-Glucose 1-phosphate => dTDP-glucose. dTTP + D-Glucose 1-phosphate <=> Diphosphate + dTDP-glucose (R02328, EC 2.7.7.24). Catalysed by glucose-1-phosphate thymidylyltransferase: NIES4102_30040.
- dTDP-glucose => dTDP-4-oxo-6-deoxy-D-glucose. dTDP-glucose <=> dTDP-4-oxo-6-deoxy-D-glucose + H2O (R06513, EC 4.2.1.46). Catalysed by dTDP-glucose 4,6-dehydratase: rfbB (NIES4102_30030).

Name of this pathway: Acarbose and validamycin biosynthesis - Chondrocystis sp. NIES-4102
KEGG pathway chon00525
Class: Metabolism > Biosynthesis of other secondary metabolites
